Carbohydrate metabolism > starch metabolism > degradation > hydrolysis and phosphorolysis > amylase activities > beta amylase
Brachypodium distachyon, MapMan bin assignment (PLAZA 5.0)

Identifier: 3.2.3.3.1.2
Parent bin: Carbohydrate metabolism > starch metabolism > degradation > hydrolysis and phosphorolysis > amylase activities

Genes assigned to this bin (6):
Bradi1g25440, LOC100824427, LOC100827802, LOC100831927, LOC100835267, LOC100841343
